Organism: Nocardia huaxiensis. Proteins placed by automatic annotation (unreviewed entries).

Sub-pathway: L-leucine from 3-methyl-2-oxobutanoate
Step 1 of 4: 2-isopropylmalate synthase (EC 2.3.3.13). Genes: leuA (H0264_02675, A0A7D6ZIB3)
  3-methyl-2-oxobutanoate + acetyl-CoA + H2O = (2S)-2-isopropylmalate + CoA + H(+) [RHEA:21524]
Step 2 of 4: 3-isopropylmalate dehydratase (EC 4.2.1.33). Genes: leuD (H0264_33030, A0A7D6VD17), leuC (H0264_33035, A0A7D6ZBX6)
  (2R,3S)-3-isopropylmalate = (2S)-2-isopropylmalate [RHEA:32287]
Step 3 of 4: 3-isopropylmalate dehydrogenase (EC 1.1.1.85). Genes: leuB (H0264_33075, A0A7D6Z3C8)
  (2R,3S)-3-isopropylmalate + NAD(+) = 4-methyl-2-oxopentanoate + CO2 + NADH [RHEA:32271]
Step 4 of 4: branched-chain-amino-acid transaminase (EC 2.6.1.42). Genes: H0264_15865 (A0A7D6Z5I3)
  L-isoleucine + 2-oxoglutarate = (S)-3-methyl-2-oxopentanoate + L-glutamate [RHEA:24801]
  L-leucine + 2-oxoglutarate = 4-methyl-2-oxopentanoate + L-glutamate [RHEA:18321]
  L-valine + 2-oxoglutarate = 3-methyl-2-oxobutanoate + L-glutamate [RHEA:24813]

Pathway: L-leucine biosynthesis (amino-acid biosynthesis) in Nocardia huaxiensis.
